# Ribosome - Sporomusa silvacetica
KEGG pathway ssid03010
Organism: Sporomusa silvacetica (Prokaryotes > Bacteria > other Bacillota > Sporomusa)
Projected from a reference pathway through KEGG orthologs, so not all of it need apply to this organism.
Only part of this genome's gene assignments is listed here.
Class: Genetic Information Processing > Translation

## Genes
- SPSIL_050980: 23S ribosomal RNA [K01980]
- rplA (SPSIL_004150): large subunit ribosomal protein L1 [K02863]
- rplJ (SPSIL_004160): large subunit ribosomal protein L10 [K02864]
- rplK (SPSIL_004140): large subunit ribosomal protein L11 [K02867]
- rplN (SPSIL_004360): large subunit ribosomal protein L14 [K02874]
- rplO (SPSIL_004450): large subunit ribosomal protein L15 [K02876]
- rplP (SPSIL_004330): large subunit ribosomal protein L16 [K02878]
- rplQ (SPSIL_004550): large subunit ribosomal protein L17 [K02879]
- rplR (SPSIL_004420): large subunit ribosomal protein L18 [K02881]
- rplT (SPSIL_027110): large subunit ribosomal protein L20 [K02887]
- rplU (SPSIL_020240): large subunit ribosomal protein L21 [K02888]
- rplV (SPSIL_004310): large subunit ribosomal protein L22 [K02890]
- rplW (SPSIL_004280): large subunit ribosomal protein L23 [K02892]
- rplX (SPSIL_004370): large subunit ribosomal protein L24 [K02895]
- rpmA (SPSIL_020260): large subunit ribosomal protein L27 [K02899]
- rpmB (SPSIL_025510): large subunit ribosomal protein L28 [K02902]
- rpmC (SPSIL_004340): large subunit ribosomal protein L29 [K02904]
- rplC (SPSIL_004260): large subunit ribosomal protein L3 [K02906]
- rpmD (SPSIL_004440): large subunit ribosomal protein L30 [K02907]
- rpmE (SPSIL_043850): large subunit ribosomal protein L31 [K02909]
- rpmF (SPSIL_022090): large subunit ribosomal protein L32 [K02911]
- rpmGA (SPSIL_004100): large subunit ribosomal protein L33 [K02913]
- rpmH (SPSIL_059170): large subunit ribosomal protein L34 [K02914]
- rpmI (SPSIL_027100): large subunit ribosomal protein L35 [K02916]
- rplE (SPSIL_004380): large subunit ribosomal protein L5 [K02931]
- rplL (SPSIL_004170): large subunit ribosomal protein L7/L12 [K02935]
- rplI (SPSIL_058630): large subunit ribosomal protein L9 [K02939]
- ispH (SPSIL_028770): small subunit ribosomal protein S1 [K02945]
- rpsK (SPSIL_004520): small subunit ribosomal protein S11 [K02948]
- rpsL (SPSIL_004210): small subunit ribosomal protein S12 [K02950]
- rpsM (SPSIL_004510): small subunit ribosomal protein S13 [K02952]
- rpsN1 (SPSIL_004390): small subunit ribosomal protein S14 [K02954]
- rpsO (SPSIL_023580): small subunit ribosomal protein S15 [K02956]
- rpsP (SPSIL_022260): small subunit ribosomal protein S16 [K02959]
- rpsQ (SPSIL_004350): small subunit ribosomal protein S17 [K02961]
- rpsR (SPSIL_058680): small subunit ribosomal protein S18 [K02963]
- rpsS (SPSIL_004300): small subunit ribosomal protein S19 [K02965]
- rpsB (SPSIL_023350): small subunit ribosomal protein S2 [K02967]
- rpsU (SPSIL_026090): small subunit ribosomal protein S21 [K02970]
- rpsC (SPSIL_004320): small subunit ribosomal protein S3 [K02982]
- rpsD (SPSIL_004530): small subunit ribosomal protein S4 [K02986]
- rpsE (SPSIL_004430): small subunit ribosomal protein S5 [K02988]
- rpsF (SPSIL_058700): small subunit ribosomal protein S6 [K02990]
- rpsG (SPSIL_004220): small subunit ribosomal protein S7 [K02992]
- rpsH (SPSIL_004400): small subunit ribosomal protein S8 [K02994]
- rpsI (SPSIL_004610): small subunit ribosomal protein S9 [K02996]
- rplGB (SPSIL_004200): large subunit ribosomal protein L7A [K07590]
